Organism: Eutrema halophilum. Proteins placed by automatic annotation (unreviewed entries).

Member: trehalose-phosphatase (EC 3.1.3.12). Genes: E4MVP3
  alpha,alpha-trehalose 6-phosphate + H2O = alpha,alpha-trehalose + phosphate [RHEA:23420]

Pathway: trehalose biosynthesis (glycan biosynthesis) in Eutrema halophilum.
